Glycerolipid metabolism in Chlorella ohadii
Subsystem of Chlorella Ohadii GEM (fayazsoleymani/c_ohadii_GEM), a genome-scale metabolic model of Chlorella ohadii. It holds 5 reactions and 13 genes.
The model file names no subsystems; reactions are grouped by the subsystem or pathway that their identifiers have in BiGG, VMH, KEGG or MetaCyc, so a group may be only a fragment of its pathway.

- H2O + DIACYLGLYCEROL -> Fatty-Acids + H+ + 1-Acyl-sn-glycerols in the mitochondrion. 3.1.1.--RXN, encoded by KAI7838318.1 or KAI7838584.1 or KAI7838626.1 or KAI7844766.1.
- sn-glycerol 3-phosphate [cytoplasm] + H2O [cytoplasm] + 6.30891e-05 prot_KAI7836632.1 [0] -> phosphoric acid [cytoplasm] + glycerol [cytoplasm]. sn-glycerol-3-phosphate phosphohydrolase, encoded by KAI7840608.1.
- glycerol [cytoplasm] + NADP+ [cytoplasm] -> pmet_GLYCEROL-2-DEHYDROGENASE-NADP+-RXN [0]. GLYCEROL-2-DEHYDROGENASE-NADP+-RXN (EC 1.1.1.156), encoded by KAI7845401.1 or KAI7840058.1 or KAI7842709.1.
- glycerol [cytoplasm] + NADP+ [cytoplasm] -> pmet_GLYCEROL-DEHYDROGENASE-NADP+-RXN [0]. D-glyceraldehyde reductase (EC 1.1.1.372, 1.1.1.72), encoded by KAI7845264.1 or KAI7845401.1 or KAI7840058.1 or KAI7845228.1 or KAI7837710.1.
- H2O + Digalactosyl-diacylglycerol -> D-Galactose + 1,2-Diacyl-3-beta-D-galactosyl-sn-glycerol in the extracellular. Digalactosyl-diacylglycerol galactohydrolase_extracellular, encoded by KAI7846119.1 or KAI7846122.1.